AMP biosynthesis via salvage pathway in Falsiruegeria litorea R37

Class: Purine metabolism. Proteins placed by automatic annotation (unreviewed entries).

Sub-pathway: AMP from ADP
Step 1 of 1: adenylate kinase (EC 2.7.4.3). Genes: adk_1 (TRL7639_00361, A0A1Y5RJU1), adk_2 (TRL7639_02546, A0A1Y5SR59)
  AMP + ATP = 2 ADP [RHEA:12973]

Sub-pathway: AMP from adenine
Step 1 of 1: adenine phosphoribosyltransferase (EC 2.4.2.7). Genes: apt (TRL7639_02911, A0A1Y5T643)
  AMP + diphosphate = 5-phospho-alpha-D-ribose 1-diphosphate + adenine [RHEA:16609]
